Organism: Zostera marina
Source: MapMan bin assignment (PLAZA 5.0)

Genes assigned to this bin (1):
- Zosma05g07730

MapMan bin: Phytohormone action > auxin > transport > polar auxin transport > regulatory kinase (PINOID)
Identifier: 11.2.4.1.2
Parent bin: Phytohormone action > auxin > transport > polar auxin transport
